Phenylalanine metabolism in Aeromonas bestiarum
Subsystem of Aeromonas_bestiarum_S14_bc14_testmultiplegenomes (TheMEMOLab/SalmonMicrobialGenomeAtlas_SMGA), a genome-scale metabolic model of Aeromonas bestiarum. It holds 13 reactions and 19 genes.

1. 3-deoxy-D-arabino-heptulosonate 7-phosphate synthetase, EC 2.5.1.54
   D-Erythrose 4-phosphate + H2O + Phosphoenolpyruvate -> 2-Dehydro-3-deoxy-D-arabino-heptonate 7-phosphate + phosphate  (cytosol)
   Genes: Aeromonas_bestiarum_S14_bc14__testmultiplegenomes.RAST.CDS.2599 or Aeromonas_bestiarum_S14_bc14__testmultiplegenomes.RAST.CDS.2322 or Aeromonas_bestiarum_S14_bc14__testmultiplegenomes.RAST.CDS.3722 or Aeromonas_bestiarum_S14_bc14__testmultiplegenomes.RAST.CDS.3403

2. 3-dehydroquinate synthase, EC 4.2.3.4
   2-Dehydro-3-deoxy-D-arabino-heptonate 7-phosphate -> 3-Dehydroquinate + phosphate  (cytosol)
   Genes: Aeromonas_bestiarum_S14_bc14__testmultiplegenomes.RAST.CDS.3920

3. 3-dehydroquinate dehydratase, irreversible, EC 4.2.1.10
   3-Dehydroquinate -> 3-Dehydroshikimate + H2O  (cytosol)
   Genes: Aeromonas_bestiarum_S14_bc14__testmultiplegenomes.RAST.CDS.4073

4. shikimate dehydrogenase, EC 1.1.1.25, 1.1.1.282
   3-Dehydroshikimate + H+ + NADPH <-> NADP+ + Shikimate  (cytosol)
   Genes: Aeromonas_bestiarum_S14_bc14__testmultiplegenomes.RAST.CDS.759

5. shikimate kinase, EC 2.7.1.71
   ATP + Shikimate -> ADP + H+ + Shikimate 5-phosphate  (cytosol)
   Genes: Aeromonas_bestiarum_S14_bc14__testmultiplegenomes.RAST.CDS.3921

6. 3-phosphoshikimate 1-carboxyvinyltransferase, EC 2.5.1.19
   Phosphoenolpyruvate + Shikimate 5-phosphate <-> 5-O-(1-Carboxyvinyl)-3-phosphoshikimate + phosphate  (cytosol)
   Genes: Aeromonas_bestiarum_S14_bc14__testmultiplegenomes.RAST.CDS.2323 or Aeromonas_bestiarum_S14_bc14__testmultiplegenomes.RAST.CDS.2598

7. chorismate synthase, EC 4.2.3.5
   5-O-(1-Carboxyvinyl)-3-phosphoshikimate -> chorismate + phosphate  (cytosol)
   Genes: Aeromonas_bestiarum_S14_bc14__testmultiplegenomes.RAST.CDS.2944

8. chorismate mutase, EC 5.4.99.5
   chorismate -> Prephenate  (cytosol)
   Genes: (Aeromonas_bestiarum_S14_bc14__testmultiplegenomes.RAST.CDS.1659 or Aeromonas_bestiarum_S14_bc14__testmultiplegenomes.RAST.CDS.2323) or Aeromonas_bestiarum_S14_bc14__testmultiplegenomes.RAST.CDS.1659

9. prephenate dehydratase, EC 4.2.1.51, 4.2.1.91
   H+ + Prephenate -> CO2 + H2O + keto-phenylpyruvate  (cytosol)
   Genes: (Aeromonas_bestiarum_S14_bc14__testmultiplegenomes.RAST.CDS.2323 or Aeromonas_bestiarum_S14_bc14__testmultiplegenomes.RAST.CDS.1659) or Aeromonas_bestiarum_S14_bc14__testmultiplegenomes.RAST.CDS.1659

10. Phenylalanine Transaminase, EC 2.6.1.1, 2.6.1.5, 2.6.1.57
   2-Oxoglutarate + L-phenylalanine <-> L-glutamate + keto-phenylpyruvate  (cytosol)
   Genes: Aeromonas_bestiarum_S14_bc14__testmultiplegenomes.RAST.CDS.1149 or Aeromonas_bestiarum_S14_bc14__testmultiplegenomes.RAST.CDS.2783 or (Aeromonas_bestiarum_S14_bc14__testmultiplegenomes.RAST.CDS.3506 or Aeromonas_bestiarum_S14_bc14__testmultiplegenomes.RAST.CDS.4347 or Aeromonas_bestiarum_S14_bc14__testmultiplegenomes.RAST.CDS.1108)

11. Phenylpyruvate:Oxygen Oxidoreductase (Hydroxylating, Decarboxylating), EC 1.13.11.27
   O2 + keto-phenylpyruvate -> 2-Hydroxyphenylacetate + CO2  (cytosol)
   Genes: Aeromonas_bestiarum_S14_bc14__testmultiplegenomes.RAST.CDS.3323

12. L-Phenylalanine,tetrahydrobiopterin:oxygen oxidoreductase
   O2 + L-phenylalanine + 5,6,7,8-tetrahydrobiopterin -> 6,7-dihydrobiopterin + H2O + L-tyrosine  (cytosol)
   Genes: Aeromonas_bestiarum_S14_bc14__testmultiplegenomes.RAST.CDS.3143

13. L-Phenylalanine, Tetrahydrobiopterin:Oxygen Oxidoreductase (4-Hydroxylating)
   O2 + L-phenylalanine + 5,6,7,8-tetrahydrobiopterin -> 4a-hydroxytetrahydrobiopterin + L-tyrosine  (cytosol)
   Genes: Aeromonas_bestiarum_S14_bc14__testmultiplegenomes.RAST.CDS.3143